RNA processing > RNA export > TREX/THO ribonucleoparticle (RNP) trafficking complex > mRNA export adaptor activities
Zea mays, MapMan bin assignment (MapMan store resource 537)

Identifier: 16.3.2.2
Parent bin: RNA processing > RNA export > TREX/THO ribonucleoparticle (RNP) trafficking complex
Child terms with annotated genes: RNA processing > RNA export > TREX/THO ribonucleoparticle (RNP) trafficking complex > mRNA export adaptor activities > mRNA-binding adaptor (ALY/Tho4) (6); RNA processing > RNA export > TREX/THO ribonucleoparticle (RNP) trafficking complex > mRNA export adaptor activities > UAP56-associated factor (UIEF) (2)

RNA processing > RNA export > TREX/THO ribonucleoparticle (RNP) trafficking complex > mRNA export adaptor activities > mRNA-binding adaptor (ALY/Tho4) (6):
LOC100193488, LOC100272743, LOC100278324, LOC100279524, LOC100280157, LOC100280336

RNA processing > RNA export > TREX/THO ribonucleoparticle (RNP) trafficking complex > mRNA export adaptor activities > UAP56-associated factor (UIEF) (2):
LOC100192649, LOC100193327
